Pathway: Biotin metabolism - Malus domestica (apple)
KEGG pathway mdm00780
Organism: Malus domestica (apple) (Eukaryotes > Plants > Eudicots > Rose family)
The steps and any description are KEGG's general ones. This genome's genes are matched to them by orthology.
Class: Metabolism > Metabolism of cofactors and vitamins

Biotin (vitamin H or vitamin B7) is the essential cofactor of biotin-dependent carboxylases, such as pyruvate carboxylase and acetyl-CoA carboxylase. Mammals cannot synthesize biotin, while in bacteria, fungi, and plants it is synthesized from pimelate thioester through different pathways. In E. coli and many organisms, pimelate thioester is derived from malonyl-ACP. The pathway starts with the methylation to malonyl-ACP methyl ester, followed by the fatty acid chain elongation cycle to form pimeloyl-ACP methyl ester, which is then demethylated to form pimeloyl-ACP. Pimeloyl-ACP is converted to biotin through the final four steps in the biotin bicyclic ring assembly, which are conserved among biotin-producing organisms. In B. subtilis, biotin is derived from pimeloyl-ACP formed by oxidative cleavage of long-chain acyl-ACPs. Some bacteria synthesize biotin from pimeloyl-CoA derived from pimelate. Biotin is covalently attached to biotin-dependent carboxylase by biotin protein ligase, also known as holocarboxylase synthase in mammals, to form an active holocarboxylase. After degradation of the biotinylated carboxylase into biocytin, it is further degraded by biotinidase to release free biotin, which is recycled in holocarboxylase synthesis. Biotin is catabolized by beta-oxidation of the valeric acid side chain or oxidation of sulfur in the heterocyclic ring.

## Biotin biosynthesis, pimeloyl-ACP/CoA => biotin (module M00123, complete in this genome)
1. Pimeloyl-[acyl-carrier protein] => 8-Amino-7-oxononanoate. Pimeloyl-[acyl-carrier protein] + L-Alanine <=> 8-Amino-7-oxononanoate + Acyl-carrier protein + CO2 (R10124, EC 2.3.1.47). Catalysed by 8-amino-7-oxononanoate synthase: 103451302.
2. New starting compound: Pimeloyl-CoA => 8-Amino-7-oxononanoate. Pimeloyl-CoA + L-Alanine <=> 8-Amino-7-oxononanoate + CoA + CO2 (R03210, EC 2.3.1.47). Catalysed by 8-amino-7-oxononanoate synthase: 103451302.
3. 8-Amino-7-oxononanoate => 7,8-Diaminononanoate. S-Adenosyl-L-methionine + 8-Amino-7-oxononanoate <=> S-Adenosyl-4-methylthio-2-oxobutanoate + 7,8-Diaminononanoate (R03231, EC 2.6.1.62). Catalysed by bifunctional dethiobiotin synthetase / spermidine---8-amino-7-oxononanoate transaminase: 103447394.
4. 7,8-Diaminononanoate => Dethiobiotin. ATP + 7,8-Diaminononanoate + CO2 <=> ADP + Orthophosphate + Dethiobiotin (R03182, EC 6.3.3.3). Catalysed by bifunctional dethiobiotin synthetase / spermidine---8-amino-7-oxononanoate transaminase: 103447394.
5. Dethiobiotin => Biotin. Dethiobiotin + Sulfur donor + 2 S-Adenosyl-L-methionine + 2 e- + 2 H+ <=> Biotin + 2 L-Methionine + 2 5'-Deoxyadenosine (R01078, EC 2.8.1.6). Catalysed by biotin synthase: 103435437.

## Further reactions
* 3-Ketoglutaryl-[acp] methyl ester => 3-Hydroxyglutaryl-[acp] methyl ester. 3-Ketoglutaryl-[acp] methyl ester + NADPH + H+ <=> 3-Hydroxyglutaryl-[acp] methyl ester + NADP+ (R10116, EC 1.1.1.100). Catalysed by 3-oxoacyl-[acyl-carrier protein] reductase: 103414842, 103429415.
* 3-Ketopimeloyl-[acp] methyl ester => 3-Hydroxypimeloyl-[acp] methyl ester. 3-Ketopimeloyl-[acp] methyl ester + NADPH + H+ <=> 3-Hydroxypimeloyl-[acp] methyl ester + NADP+ (R10120, EC 1.1.1.100). Catalysed by 3-oxoacyl-[acyl-carrier protein] reductase: 103414842, 103429415.
* 8-Amino-7-(carboxyamino)nonanoate => Dethiobiotin. 8-Amino-7-(carboxyamino)nonanoate + ATP <=> Dethiobiotin + ADP + Orthophosphate (R12934, EC 6.3.3.3). Catalysed by bifunctional dethiobiotin synthetase / spermidine---8-amino-7-oxononanoate transaminase: 103447394.
* 8-Amino-7-oxononanoate => 7,8-Diaminononanoate. Spermidine + 8-Amino-7-oxononanoate <=> N-(3-Aminopropyl)-4-aminobutanal + 7,8-Diaminononanoate (R13517, EC 2.6.1.127). Catalysed by bifunctional dethiobiotin synthetase / spermidine---8-amino-7-oxononanoate transaminase: 103447394.
* Biotin => Biotinyl-5'-AMP. ATP + Biotin <=> Diphosphate + Biotinyl-5'-AMP (R01074, EC 6.3.4.10, 6.3.4.11, 6.3.4.15, 6.3.4.9). Catalysed by biotin---protein ligase: 103401855, 103421290.
* Biotinyl-5'-AMP => Holo-[carboxylase]. Biotinyl-5'-AMP + Apo-[carboxylase] <=> AMP + Holo-[carboxylase] (R05145, EC 6.3.4.10, 6.3.4.11, 6.3.4.15, 6.3.4.9). Catalysed by biotin---protein ligase: 103401855, 103421290.

## Modules complete in this genome
* Biotin biosynthesis, pimeloyl-ACP/CoA => biotin (M00123)
